EMBL GEMs Haematobacter massiliensis CCUG 47968: Oxidative Phosphorylation
Organism: Haematobacter massiliensis CCUG 47968
27 reactions and 30 genes.
The model file names no subsystems; reactions are grouped by the subsystem or pathway that their identifiers have in BiGG, VMH, KEGG or MetaCyc, so a group may be only a fragment of its pathway.

- 2 H+ [cytosol] + 0.5 O2 [cytosol] + Ubiquinol-8 [cytosol] -> H2O [cytosol] + Ubiquinone-8 [cytosol] + 2 H+ [extracellular space]. Cytochrome oxidase bd (ubiquinol-8: 2 protons), encoded by WP_035711680.1 and WP_035711683.1.
- 2 H+ [cytosol] + 0.5 O2 [cytosol] + Ubiquinol-8 [cytosol] -> H2O [cytosol] + Ubiquinone-8 [cytosol] + 2 H+ [periplasm]. Cytochrome oxidase bd (ubiquinol-8: 2 protons) (periplasm), encoded by WP_035711680.1 and WP_035711683.1.
- 2.5 H+ [cytosol] + 0.5 O2 [cytosol] + Ubiquinol-8 [cytosol] -> H2O [cytosol] + Ubiquinone-8 [cytosol] + 2.5 H+ [extracellular space]. Cytochrome oxidase bo3 (ubiquinol-8: 2.5 protons), encoded by WP_035708164.1 and WP_035708167.1 and WP_035708476.1 and WP_051910998.1.
- 4 H+ [cytosol] + 0.5 O2 [cytosol] + Ubiquinol-8 [cytosol] -> H2O [cytosol] + Ubiquinone-8 [cytosol] + 4 H+ [periplasm]. Cytochrome oxidase bo3 (ubiquinol-8: 4 protons) (periplasm), encoded by WP_035708164.1 and WP_035708167.1 and WP_035708476.1 and WP_051910998.1.
- Formate [cytosol] + 3 H+ [cytosol] + Ubiquinone-8 [cytosol] -> CO2 [cytosol] + Ubiquinol-8 [cytosol] + 2 H+ [extracellular space]. Formate dehydrogenase (quinone-8: 2 protons) (EC 1.2.2.1), encoded by WP_035712715.1 and WP_035712717.1 and WP_035712943.1.
- 2 H+ [cytosol] + Ubiquinone-8 [cytosol] + Formate [periplasm] -> Ubiquinol-8 [cytosol] + CO2 [periplasm] + H+ [periplasm]. Formate dehydrogenase (quinone-8) (periplasm), encoded by (WP_035712715.1 and WP_035712943.1) or (WP_035712713.1 and WP_035712717.1 and WP_035712943.1) or (WP_035712715.1 and WP_035712717.1 and WP_035712943.1).
- 2 H+ [cytosol] + Ubiquinone-8 [cytosol] + Formate [periplasm] -> CO2 [cytosol] + Ubiquinol-8 [cytosol] + H+ [periplasm]. Formate dehydrogenase (quinone-8) (periplasm) (EC 1.2.2.1), encoded by WP_035712715.1 and WP_035712717.1 and WP_035712943.1.
- Glycerol 3-phosphate + Ubiquinone-8 -> Dihydroxyacetone phosphate + Ubiquinol-8 in the cytosol. Glycerol-3-phosphate dehydrogenase (ubiquinone-8), encoded by WP_035711979.1.
- Ubiquinone-8 [cytosol] + D-Glucose [periplasm] + H2O [periplasm] -> Ubiquinol-8 [cytosol] + D-Gluconate [periplasm] + H+ [periplasm]. Glucose dehydrogenase (ubiquinone-8 as acceptor) (periplasm), encoded by WP_035706833.1.
- L-Lactate + Ubiquinone-8 -> Pyruvate + Ubiquinol-8 in the cytosol. L-Lactate dehydrogenase (ubiquinone) (EC 1.1.2.3), encoded by WP_035707477.1.
- H+ + NADH + Ubiquinone-8 -> NAD+ + Ubiquinol-8 in the cytosol. NADH dehydrogenase (ubiquinone-8 ), encoded by WP_084684101.1.
- H+ + NADPH + Ubiquinone-8 -> NADP+ + Ubiquinol-8 in the cytosol. NADPH Quinone Reductase (Ubiquinone-8), encoded by WP_035711064.1.
- NAD+ + NADPH -> NADH + NADP+ in the cytosol. NAD transhydrogenase (EC 1.6.1.3), encoded by WP_035708660.1 and WP_035708662.1.
- 5 H+ + 3 NADH + Nitrite -> 2 H2O + 3 NAD+ + Ammonium in the cytosol. Nitrite Reductase (NADH) (EC 1.7.1.4), encoded by WP_035711940.1 and WP_051911232.1.
- H+ + NADPH + Ubiquinone -> NADP+ + Ubiquinol in the cytosol. QRr, encoded by WP_035709287.1.
- NADH [cytosol] + NADP+ [cytosol] + 2 H+ [extracellular space] -> 2 H+ [cytosol] + NAD+ [cytosol] + NADPH [cytosol]. NAD(P) transhydrogenase (EC 1.6.1.1), encoded by WP_035708660.1 and WP_035708662.1.
- NADH [cytosol] + NADP+ [cytosol] + 2 H+ [periplasm] -> 2 H+ [cytosol] + NAD+ [cytosol] + NADPH [cytosol]. NAD(P) transhydrogenase (periplasm) (EC 1.6.1.1), encoded by WP_035708660.1 and WP_035708662.1.
- H+ + NADPH + Oxidized thioredoxin -> NADP+ + Reduced thioredoxin in the cytosol. Thioredoxin reductase (NADPH) (EC 1.8.1.9), encoded by WP_035708783.1 or WP_035712543.1 or WP_035714786.1 or WP_084684200.1 or (WP_035709262.1 and WP_084684200.1) or (WP_035712543.1 and WP_084684200.1).
- 2 H+ [cytosol] + 2 Ferricytochrome c [cytosol] + Ubiquinol [cytosol] -> 2 H+ [extracellular space] + 2 Ferrocytochrome c C42H53FeN8O6S2 [cytosol] + Ubiquinone [cytosol]. CYO1a, no gene assigned.
- 0.5 O2 + 2 Ferrocytochrome c C42H53FeN8O6S2 -> H2O + 2 Ferricytochrome c in the cytosol. CYO1b, encoded by WP_035708584.1 and WP_035709413.1 and WP_035709633.1 and WP_035709636.1.
- 2 H+ [cytosol] + Menaquinol 8 [cytosol] + 0.5 O2 [cytosol] -> H2O [cytosol] + Menaquinone 8 [cytosol] + 2 H+ [periplasm]. Cytochrome oxidase bd (menaquinol-8: 2 protons) (periplasm), encoded by WP_035711680.1 and WP_035711683.1.
- Formate [cytosol] + 3 H+ [cytosol] + Menaquinone 8 [cytosol] -> CO2 [cytosol] + Menaquinol 8 [cytosol] + 2 H+ [extracellular space]. Formate Dehydrogenase (menaquinone-8: 2 protons) (EC 1.2.2.1), encoded by WP_035712715.1 and WP_035712717.1 and WP_035712943.1.
- 2 H+ [cytosol] + Menaquinone 8 [cytosol] + Formate [periplasm] -> Menaquinol 8 [cytosol] + CO2 [periplasm] + H+ [periplasm]. Formate Dehydrogenase (menaquinone-8) (periplasm), encoded by (WP_035712713.1 and WP_035712717.1 and WP_035712943.1) or (WP_035712715.1 and WP_035712717.1 and WP_035712943.1).
- 2 H+ [cytosol] + Menaquinone 8 [cytosol] + Formate [periplasm] -> CO2 [cytosol] + Menaquinol 8 [cytosol] + H+ [periplasm]. Formate Dehydrogenase (menaquinone-8) (periplasm) (EC 1.2.2.1), encoded by WP_035712715.1 and WP_035712717.1 and WP_035712943.1.
- L-Lactate + Menaquinone 8 -> Menaquinol 8 + Pyruvate in the cytosol. L-Lactate dehydrogenase (menaquinone) (EC 1.1.2.3), encoded by WP_035707477.1.
- H+ + Menaquinone 8 + NADH -> Menaquinol 8 + NAD+ in the cytosol. NADH dehydrogenase (menaquinone-8 & 0 protons), encoded by WP_035705834.1.
- H+ + Menaquinone 8 + NADPH -> Menaquinol 8 + NADP+ in the cytosol. NADPH Quinone Reductase (Menaquinone-8), encoded by WP_035705834.1.